Vibrio cholerae infection - Vibrio mediterranei
KEGG pathway vsh05110
Organism: Vibrio mediterranei (Prokaryotes > Bacteria > other Gammaproteobacteria > Vibrio)
Projected from a reference pathway through KEGG orthologs, so not all of it need apply to this organism.
Class: Human Diseases > Infectious disease: bacterial

Cholera toxin (CTX) is one of the main virulence factors of Vibrio cholerae. Once secreted, CTX B-chain (CTXB) binds to ganglioside GM1 on the surface of the host's cells. After binding takes place, the entire CTX complex is carried from plasma membrane (PM) to endoplasmic reticulum (ER). In the ER, the A-chain (CTXA) is recognized by protein disulfide isomerase (PDI), unfolded, and delivered to the membrane where the membrane-associated ER-oxidase, Ero1, oxidizes PDI to release the CTXA into the protein-conducting channel, Sec61. CTXA is then retro-translocated to the cytosol and induces water and electrolyte secretion by increasing cAMP levels via adenylate cyclase (AC) to exert toxicity. Other than CTX, Vibrio cholerae generates several toxins that are perilous to eukaryotic cells. Zonula occludens toxin (ZOT) causes tight junction disruption through protein kinase C-dependent actin polymerization. RTX toxin (RtxA) causes actin depolymerization by covalently cross-linking actin monomers into dimers, trimers, and higher multimers. Vibrio cholerae cytolysin (VCC) is an important pore-forming toxin. The assembly of VCC anion channels in cells cause vacuolization and lysis.

## Genes
BSZ05_24155: sialidase [K23550; EC 3.2.1.18]
